# Cellular respiration > tricarboxylic acid cycle > succinate dehydrogenase complex

Organism: Marchantia polymorpha
Source: MapMan bin assignment (MapMan store resource 538)

Cellular respiration > tricarboxylic acid cycle > succinate dehydrogenase complex > components (8):
yp_009479704.1, mapoly0047s0070, mapoly0033s0094, mapoly0091s0036, yp_009479685.1, mapoly0024s0049, mapoly0038s0062, mapoly0002s0067

Cellular respiration > tricarboxylic acid cycle > succinate dehydrogenase complex > assembly (2):
- mapoly0007s0050
- mapoly0022s0036

Identifier: 2.3.6
Parent bin: Cellular respiration > tricarboxylic acid cycle
Child terms with annotated genes: Cellular respiration > tricarboxylic acid cycle > succinate dehydrogenase complex > components (8); Cellular respiration > tricarboxylic acid cycle > succinate dehydrogenase complex > assembly (2)
